Organism: Oryza sativa ssp. japonica
Source: MapMan bin assignment (PLAZA 5.0)

Genes assigned to this bin (2):
- LOC4338347 (uncharacterized LOC4338347)
- LOC4325354 (DDT domain-containing protein DDR4)

MapMan bin: Chromatin organisation > nucleosome remodeling > ISWI chromatin remodeling complexes > ISWI-CDD complex > component DDR
Identifier: 12.4.2.4.1
Parent bin: Chromatin organisation > nucleosome remodeling > ISWI chromatin remodeling complexes > ISWI-CDD complex
